MapMan bin: Cytoskeleton organisation > microfilament network > actin polymerisation > Arp2/3 actin polymerization initiation complex > component ArpC2
Species: Saccharum spontaneum
Database: MapMan bin assignment (PLAZA 5.0)
Identifier: 20.2.2.1.4
Parent bin: Cytoskeleton organisation > microfilament network > actin polymerisation > Arp2/3 actin polymerization initiation complex

Genes assigned to this bin (8):
- Sspon.01G0053920-2D
- Sspon.05G0024610-2C
- Sspon.02G0019460-1A
- Sspon.02G0041730-2D
- Sspon.05G0024610-3D
- Sspon.01G0053920-1C
- Sspon.02G0041730-1B
- Sspon.05G0024610-1B
